Inorganic Ion Transport and Metabolism in Pseudomonas borbori DSM 17834
Subsystem of EMBL GEMs Pseudomonas borbori DSM 17834, a genome-scale metabolic model of Pseudomonas borbori DSM 17834. It holds 39 reactions and 34 genes.
The model file names no subsystems; reactions are grouped by the subsystem or pathway that their identifiers have in BiGG, VMH, KEGG or MetaCyc, so a group may be only a fragment of its pathway.

1. Arsenate reductase (ASR), EC 1.20.4.1
   Arsenate + 2 Reduced glutathione → Arsenite + Oxidized glutathione + H2O  (cytosol)
   Genes: WP_090497653.1

2. Calcium / sodium antiporter (1:1) (CAt6pp)
   Calcium [cytosol] + Sodium [periplasm] ⇌ Sodium [cytosol] + Calcium [periplasm]
   Genes: WP_090502771.1

3. Chloride transport out via proton antiport (2:1) (periplasm) (CLt3_2pp)
   H+ [cytosol] + 2 Chloride [periplasm] → 2 Chloride [cytosol] + H+ [periplasm]

4. Cuprous Oxidase (Cu+1) (CU1Opp), EC 1.16.3
   4 Cu+ + 4 H+ + O2 → 4 Cu2+ + 2 H2O  (periplasm)
   Genes: WP_090503977.1

5. Copper transport in via permease (no H+) (CU2tpp)
   Cu2+ [periplasm] → Cu2+ [cytosol]

6. Copper (Cu+2) ABC transporter (periplasm) (CU2abcpp), EC 3.6.3.4
   ATP [cytosol] + Cu2+ [cytosol] + H2O [cytosol] → ADP [cytosol] + H+ [cytosol] + Phosphate [cytosol] + Cu2+ [periplasm]
   Genes: WP_090498542.1

7. FMNH2-dependent monooxygenase (methanesulfonate) (FDMO2), EC 1.14.14.5
   Reduced FMN + Methanesulfonate + O2 → Formaldehyde + FMN + H+ + H2O + Sulfite  (cytosol)

8. Fe-enterobactin transport via ABC system (periplasm) (FEENTERabcpp), EC 3.6.3.34
   ATP [cytosol] + H2O [cytosol] + Fe-enterobactin [periplasm] → ADP [cytosol] + Fe-enterobactin [cytosol] + H+ [cytosol] + Phosphate [cytosol]

9. Fe-enterobactin reduction (Fe(III)-unloading) (FEENTERR1)
   FADH2 + 2 Fe-enterobactin → 2 Enterochelin + FAD + 2 Fe2+ + 2 H+  (cytosol)

10. Glycosyl transferase (ENTERGLCT1)
   Enterochelin + UDPglucose → H+ + UDP + Enterobactin monoglycosylated  (cytosol)

11. Glycosyl transferase (ENTERGLCT2)
   UDPglucose + Enterobactin monoglycosylated → H+ + UDP + Salmochelin-S4  (cytosol)

12. Iron (Fe+2) transport out via proton antiport (periplasm) (FE2t3pp)
   Fe2+ [cytosol] + H+ [periplasm] → H+ [cytosol] + Fe2+ [periplasm]
   Genes: WP_090498949.1

13. Iron (II) transport via ABC system (periplasm) (FE2abcpp)
   ATP [cytosol] + H2O [cytosol] + Fe2+ [periplasm] → ADP [cytosol] + Fe2+ [cytosol] + H+ [cytosol] + Phosphate [cytosol]
   Genes: WP_090501588.1 or WP_090502177.1

14. Ferroxidase (FEROpp), EC 1.16.3.1
   4 Fe2+ + 4 H+ + O2 → 4 Fe3+ + 2 H2O  (periplasm)
   Genes: WP_090503977.1

15. Iron (III) transport via ABC system (periplasm to cytoplasm) (FE3abcpp), EC 3.6.3.30
   ATP [cytosol] + H2O [cytosol] + Fe3+ [periplasm] → ADP [cytosol] + Fe3+ [cytosol] + H+ [cytosol] + Phosphate [cytosol]
   Genes: WP_090500066.1 and WP_090500069.1 and WP_090502986.1

16. Fe-enterobactin reduction (Fe(III)-unloading) (FEENTERR2)
   2 Fe-enterobactin + Reduced FMN → 2 Enterochelin + 2 Fe2+ + FMN + 2 H+  (cytosol)

17. Enterochelin transport (secretion periplasm) (FEENTERtex)
   Enterochelin [periplasm] + H+ [periplasm] → H+ [cytosol] + Enterochelin [extracellular space]
   Genes: WP_090501519.1 or WP_090503145.1

18. Magnesium (Mg+2) ABC transporter (ubtake, periplasm) (MG2uabcpp), EC 3.6.3.2
   ATP [cytosol] + H2O [cytosol] + Magnesium [periplasm] → ADP [cytosol] + H+ [cytosol] + Magnesium [cytosol] + Phosphate [cytosol]
   Genes: WP_090499378.1 or WP_090499508.1

19. Manganese (Mn+2) transport out via proton antiport (periplasm) (MN2t3pp)
   Mn2+ [cytosol] + H+ [periplasm] → H+ [cytosol] + Mn2+ [periplasm]
   Genes: WP_090498949.1 or WP_090502601.1

20. Molybdate transport via ABC system (periplasm) (MOBDabcpp), EC 3.6.3.29
   ATP [cytosol] + H2O [cytosol] + Molybdate [periplasm] → ADP [cytosol] + H+ [cytosol] + Molybdate [cytosol] + Phosphate [cytosol]
   Genes: WP_090503846.1 and WP_090503848.1 and WP_090503851.1

21. Nitrious oxide transport (diffusion) (N2Otpp)
   Nitrous oxide [periplasm] ⇌ Nitrous oxide [cytosol]
   Genes: none (spontaneous)

22. Sodium transport out via proton antiport (cytoplasm to periplasm) (NAt3pp)
   Sodium [cytosol] + H+ [periplasm] → H+ [cytosol] + Sodium [periplasm]
   Genes: WP_090501042.1 or WP_090501687.1 or WP_090502183.1

23. Ammonia reversible transport (periplasm) (NH4tpp)
   Ammonium [periplasm] ⇌ Ammonium [cytosol]
   Genes: WP_090499942.1 (can also be spontaneous)

24. Nickle (Ni+2) transport out via proton antiport (periplasm) (NI2t3pp)
   Nickel [cytosol] + H+ [periplasm] → H+ [cytosol] + Nickel [periplasm]
   Genes: WP_090498949.1 or WP_090502601.1

25. Nitrate transport in via nitrite antiport (periplasm) (NO3t7pp)
   Nitrite [cytosol] + Nitrate [periplasm] → Nitrate [cytosol] + Nitrite [periplasm]
   Genes: WP_090496627.1

26. NO transport (diffusion) (NOtpp)
   Nitric oxide [periplasm] ⇌ Nitric oxide [cytosol]
   Genes: none (spontaneous)

27. O2 transport via diffusion (periplasm) (O2tpp)
   O2 [periplasm] ⇌ O2 [cytosol]
   Genes: none (spontaneous)

28. Phosphate transport via ABC system (uptake, periplasm) (PIuabcpp), EC 3.6.3.27
   ATP [cytosol] + H2O [cytosol] + Phosphate [periplasm] → ADP [cytosol] + H+ [cytosol] + 2 Phosphate [cytosol]
   Genes: WP_090499801.1 and WP_090499803.1 and WP_090499805.1 and WP_090500124.1

29. Salmochelin S4 transport secretion periplasm (SALCHS4tex)
   H+ [periplasm] + Salmochelin-S4 [periplasm] → H+ [cytosol] + Salmochelin-S4 [extracellular space]

30. Sulfate transport in via proton symport (periplasm to cytoplasm) (SO4t2pp)
   H+ [periplasm] + Sulfate [periplasm] → H+ [cytosol] + Sulfate [cytosol]
   Genes: WP_090501450.1

31. Sulfate transport via ABC system (periplasm) (SULabcpp), EC 3.6.3.25
   ATP [cytosol] + H2O [cytosol] + Sulfate [periplasm] → ADP [cytosol] + H+ [cytosol] + Phosphate [cytosol] + Sulfate [cytosol]
   Genes: WP_090503846.1 and WP_090503848.1 and WP_090503851.1

32. Cadmium (Cd+2) transport out via proton antiport (periplasm) (CD2t3pp)
   Cadmium [cytosol] + H+ [periplasm] → H+ [cytosol] + Cadmium [periplasm]
   Genes: WP_090498949.1 or WP_090502601.1

33. Cadmium (+2) transport in via permease (no H+) (CD2tpp)
   Cadmium [periplasm] → Cadmium [cytosol]

34. Cobalt II transport via ABC system periplasm I (Cobalt2abcppI)
   ATP [cytosol] + H2O [cytosol] + Co2+ [periplasm] → ADP [cytosol] + Co2+ [cytosol] + H+ [cytosol] + Phosphate [cytosol]

35. Cobalt (Co+2) transport out via proton antiport (periplasm) (COBALT2t3pp)
   Co2+ [cytosol] + H+ [periplasm] → H+ [cytosol] + Co2+ [periplasm]
   Genes: WP_090498949.1 or WP_090502601.1

36. Potassium transport in via proton symport (periplasm) (Kt2pp)
   H+ [periplasm] + Potassium [periplasm] → H+ [cytosol] + Potassium [cytosol]
   Genes: WP_090501846.1 or (WP_090501846.1 and WP_090502466.1)

37. Potassium transport out via proton antiport (periplasm) (Kt3pp)
   Potassium [cytosol] + H+ [periplasm] → H+ [cytosol] + Potassium [periplasm]
   Genes: WP_090502183.1 or WP_090504793.1

38. Zinc (Zn+2) transport out via proton antiport (periplasm) (ZN2t3pp)
   Zinc [cytosol] + H+ [periplasm] → H+ [cytosol] + Zinc [periplasm]
   Genes: WP_090498949.1 or WP_090502601.1

39. Zinc (Zn+2) transport via ABC system (periplasm) (ZNabcpp), EC 3.6.3.5
   ATP [cytosol] + H2O [cytosol] + Zinc [periplasm] → ADP [cytosol] + H+ [cytosol] + Phosphate [cytosol] + Zinc [cytosol]
   Genes: WP_090501742.1 and WP_090501744.1 and WP_090501748.1